Regulon: Vang01g02030 targets
Species: Vigna angularis
Database: PlantRegMap
Method: promoter scan with the factor's binding motif, no further support

Genes with the motif in their promoter (348):
Vang0002ss00010, Vang0002ss00390, Vang0002ss00910, Vang0002ss01070, Vang0004ss00920, Vang0004ss00990, Vang0011ss00070, Vang0013ss00580, Vang0013ss00590, Vang0017s00500, Vang0017s00630, Vang0021ss00150, Vang0021ss01460, Vang0021ss01560, Vang0021ss02230, Vang0021ss02400, Vang0022ss00450, Vang0022ss01220, Vang0022ss01440, Vang0022ss01780, Vang0022ss01850, Vang0022ss03020, Vang0022ss03200, Vang0022ss03230, Vang0022ss04510,
Vang0026ss00130, Vang0026ss00290, Vang0027ss00080, Vang0027ss00310, Vang0027ss00450, Vang0029ss00180, Vang0029ss00240, Vang0029ss00290, Vang0032ss00980, Vang0032ss01160, Vang0032ss02550, Vang0038s00150, Vang0039ss00290, Vang0039ss01820, Vang0041s00340, Vang0041ss00060, Vang0045ss00790, Vang0045ss01660, Vang0057ss01040, Vang0057ss01720, Vang0062ss00750, Vang0063ss00620, Vang0063ss00990, Vang0064ss00270, Vang0064ss00350,
Vang0069ss01900, Vang0069ss01980, Vang0070s00170, Vang0070s00410, Vang0070s00600, Vang0070s00700, Vang0076s00010, Vang0076s00490, Vang0082s00090, Vang0090s00070, Vang0103s00350, Vang0112s00420, Vang0145s00550, Vang0155s00130, Vang0155s00220, Vang0156s00590, Vang0159s00580, Vang0162s00090, Vang0179s00130, Vang0182s00150, Vang0182s00460, Vang0189s00210, Vang0189s00260, Vang0190s00020, Vang0196s00120,
Vang0197s00140, Vang01g00080, Vang01g00650, Vang01g00830, Vang01g02760, Vang01g03270, Vang01g04490, Vang01g04850, Vang01g06070, Vang01g06480, Vang01g06920, Vang01g07490, Vang01g07520, Vang01g08050, Vang01g08060, Vang01g09660, Vang01g10710, Vang01g11240, Vang01g13240, Vang01g13490, Vang01g13810, Vang01g14650, Vang01g15770, Vang01g15870, Vang01g16370,
Vang01g17500, Vang01g17850, Vang01g18220, Vang01g18680, Vang0200s00260, Vang0204s00040, Vang0216s00260, Vang0216s00460, Vang0217s00050, Vang0229s00230, Vang0255s00110, Vang0286s00020, Vang0286s00050, Vang02g03380, Vang02g03490, Vang02g04000, Vang02g04180, Vang02g05280, Vang02g05770, Vang02g05850, Vang02g06020, Vang02g06680, Vang02g07660, Vang02g08740, Vang02g08810,
Vang02g09040, Vang02g09860, Vang02g10070, Vang02g10920, Vang02g11400, Vang02g12390, Vang02g12820, Vang02g13590, Vang02g13620, Vang02g13870, Vang02g14710, Vang02g14730, Vang0306s00010, Vang0309s00110, Vang0332s00150, Vang0335s00210, Vang0345s00070, Vang0380s00020, Vang0380s00110, Vang0380s00170, Vang0387s00260, Vang03g00630, Vang03g01640, Vang03g02150, Vang03g02500,
Vang03g02700, Vang03g02960, Vang03g04450, Vang03g05990, Vang03g06400, Vang03g07150, Vang03g07620, Vang03g08830, Vang03g10400, Vang03g10460, Vang03g11970, Vang03g12160, Vang03g12690, Vang03g12830, Vang03g13120, Vang03g13670, Vang03g13880, Vang03g14320, Vang03g15020, Vang03g15270, Vang03g16600, Vang0439s00060, Vang0450s00030, Vang0472s00010, Vang04g00290,
Vang04g00860, Vang04g04290, Vang04g04770, Vang04g07280, Vang04g08040, Vang04g08120, Vang04g09140, Vang04g09360, Vang04g09390, Vang04g09410, Vang04g11170, Vang04g12300, Vang04g12510, Vang04g12790, Vang04g12800, Vang04g14350, Vang04g16830, Vang04g17610, Vang04g17640, Vang04g17920, Vang0502s00040, Vang0509s00020, Vang0523s00050, Vang0524s00060, Vang0531s00060,
Vang0577s00020, Vang0577s00080, Vang0595s00030, Vang05g01700, Vang05g02110, Vang05g02120, Vang05g02370, Vang05g02610, Vang05g02760, Vang05g05170, Vang05g06440, Vang05g06780, Vang05g07090, Vang05g07220, Vang05g09260, Vang05g09530, Vang05g09660, Vang05g10600, Vang0623s00110, Vang0623s00120, Vang0627s00070, Vang0645s00080, Vang0653s00060, Vang0655s00060, Vang0669s00040,
Vang0669s00050, Vang0699s00020, Vang06g00170, Vang06g00450, Vang06g01120, Vang06g01720, Vang06g04100, Vang06g05510, Vang06g05560, Vang06g05680, Vang06g05690, Vang06g10820, Vang06g11420, Vang06g11500, Vang06g12100, Vang06g14670, Vang06g15650, Vang06g16440, Vang06g17020, Vang06g18230, Vang06g18620, Vang06g19020, Vang06g19220, Vang06g19380, Vang06g20200,
Vang06g21110, Vang06g21290, Vang06g22010, Vang06g22940, Vang06g24880, Vang06g25110, Vang06g25180, Vang06g25520, Vang06g25730, Vang0702s00030, Vang0716s00010, Vang0736s00030, Vang0751s00040, Vang0767s00020, Vang0776s00060, Vang0784s00040, Vang0788s00050, Vang07g00200, Vang07g01390, Vang07g02030, Vang07g02320, Vang07g02390, Vang07g02470, Vang07g03840, Vang07g04500,
Vang07g05780, Vang07g06230, Vang07g08130, Vang0804s00020, Vang0886s00010, Vang0892s00010, Vang08g00400, Vang08g01240, Vang08g02320, Vang08g03190, Vang08g04010, Vang08g05060, Vang08g05620, Vang08g06810, Vang0927s00030, Vang0987s00050, Vang0994s00010, Vang09g02480, Vang09g04580, Vang09g04920, Vang09g05320, Vang09g07100, Vang09g07130, Vang09g09050, Vang09g09130,
Vang1031s00030, Vang1086s00020, Vang10g00450, Vang10g00700, Vang10g01100, Vang10g01140, Vang10g01910, Vang10g02430, Vang10g03290, Vang10g03720, Vang10g04310, Vang10g05440, Vang10g07120, Vang11g00190, Vang11g00360, Vang11g01280, Vang11g01930, Vang11g03400, Vang11g04130, Vang11g04140, Vang11g04770, Vang11g05010, Vang11g05020, Vang11g06720, Vang11g07820,
Vang11g08460, Vang11g08550, Vang11g08960, Vang11g09640, Vang11g09740, Vang11g09790, Vang11g10040, Vang11g10260, Vang11g12510, Vang11g13130, Vang11g14140, Vang11g14320, Vang11g15500, Vang11g16360, Vang11g17540, Vang11g18310, Vang1577s00010, Vang1745s00010, Vang1883s00010, Vang1905s00010, Vang1927s00010, Vang2039s00010, Vang2753s00010
